MapMan bin: Cytoskeleton organisation > microtubular network > microtubule Tubulin heterodimer formation > gamma-Tubulin Ring Complex (gamma-TuRC)
Species: Gossypium hirsutum
Database: MapMan bin assignment (PLAZA 5.0)
Identifier: 20.1.2.1
Parent bin: Cytoskeleton organisation > microtubular network > microtubule Tubulin heterodimer formation
Child terms with annotated genes: Cytoskeleton organisation > microtubular network > microtubule Tubulin heterodimer formation > gamma-Tubulin Ring Complex (gamma-TuRC) > gamma tubulin component TUG1 (4); Cytoskeleton organisation > microtubular network > microtubule Tubulin heterodimer formation > gamma-Tubulin Ring Complex (gamma-TuRC) > component GCP2 (2); Cytoskeleton organisation > microtubular network > microtubule Tubulin heterodimer formation > gamma-Tubulin Ring Complex (gamma-TuRC) > component GCP3 (2); Cytoskeleton organisation > microtubular network > microtubule Tubulin heterodimer formation > gamma-Tubulin Ring Complex (gamma-TuRC) > component GCP4 (4); Cytoskeleton organisation > microtubular network > microtubule Tubulin heterodimer formation > gamma-Tubulin Ring Complex (gamma-TuRC) > component GCP5 (2); Cytoskeleton organisation > microtubular network > microtubule Tubulin heterodimer formation > gamma-Tubulin Ring Complex (gamma-TuRC) > component GCP6 (2); Cytoskeleton organisation > microtubular network > microtubule Tubulin heterodimer formation > gamma-Tubulin Ring Complex (gamma-TuRC) > regulatory component GCP-WD/NEDD1 (6)

Cytoskeleton organisation > microtubular network > microtubule Tubulin heterodimer formation > gamma-Tubulin Ring Complex (gamma-TuRC) > gamma tubulin component TUG1 (4):
- Gohir.D11G099800
- Gohir.A11G094800
- Gohir.A12G110800
- Gohir.D12G114100

Cytoskeleton organisation > microtubular network > microtubule Tubulin heterodimer formation > gamma-Tubulin Ring Complex (gamma-TuRC) > component GCP2 (2):
- Gohir.A01G108100
- Gohir.D01G094500

Cytoskeleton organisation > microtubular network > microtubule Tubulin heterodimer formation > gamma-Tubulin Ring Complex (gamma-TuRC) > component GCP3 (2):
Gohir.A04G057400 Gohir.D04G089200

Cytoskeleton organisation > microtubular network > microtubule Tubulin heterodimer formation > gamma-Tubulin Ring Complex (gamma-TuRC) > component GCP4 (4):
Gohir.D08G086000, Gohir.A11G114100, Gohir.A08G076500, Gohir.D11G119200

Cytoskeleton organisation > microtubular network > microtubule Tubulin heterodimer formation > gamma-Tubulin Ring Complex (gamma-TuRC) > component GCP5 (2):
Gohir.A10G194100, Gohir.D10G201200

Cytoskeleton organisation > microtubular network > microtubule Tubulin heterodimer formation > gamma-Tubulin Ring Complex (gamma-TuRC) > component GCP6 (2):
Gohir.A05G076400 Gohir.D05G079200

Cytoskeleton organisation > microtubular network > microtubule Tubulin heterodimer formation > gamma-Tubulin Ring Complex (gamma-TuRC) > regulatory component GCP-WD/NEDD1 (6):
- Gohir.A05G302400
- Gohir.A10G224000
- Gohir.D05G301900
- Gohir.D10G236300
- Gohir.D10G236616
- Gohir.D10G237000
